Glycolysis / Gluconeogenesis in Gemella bergeriae ATCC 700627
Subsystem of EMBL GEMs Gemella bergeriae ATCC 700627, a genome-scale metabolic model of Gemella bergeriae ATCC 700627. It holds 21 reactions and 29 genes.
The model file names no subsystems; reactions are grouped by the subsystem or pathway that their identifiers have in BiGG, VMH, KEGG or MetaCyc, so a group may be only a fragment of its pathway.

1. Alcohol dehydrogenase (ethanol, NADP), EC 1.1.1.1, 1.1.1.184, 1.1.1.2
   Ethanol + NADP+ <-> Acetaldehyde + H+ + NADPH  (cytosol)
   Genes: WP_021752369.1

2. Enolase, EC 4.2.1.11
   D-Glycerate 2-phosphate <-> H2O + Phosphoenolpyruvate  (cytosol)
   Genes: WP_021753045.1

3. Pyruvate kinase, EC 2.7.1.40
   ADP + H+ + Phosphoenolpyruvate -> ATP + Pyruvate  (cytosol)
   Genes: WP_021753227.1

4. L-lactate dehydrogenase, EC 1.1.1.27
   L-Lactate + NAD+ <-> H+ + NADH + Pyruvate  (cytosol)
   Genes: WP_021753507.1

5. Pyruvate dehydrogenase, EC 2.3.1.12
   CoA + NAD+ + Pyruvate -> Acetyl-CoA + CO2 + NADH  (cytosol)
   Genes: (WP_021752783.1 and WP_021752785.1 and WP_040460880.1) or (WP_021752783.1 and WP_021752785.1 and WP_021752786.1 and WP_040460880.1)

6. Glycine-cleavage complex, EC 1.8.1.4
   NAD+ + Dihydrolipolprotein -> H+ + NADH + Lipoylprotein  (cytosol)
   Genes: WP_021752783.1 or WP_021753416.1 or WP_021753441.1

7. Phosphoglycerate mutase, EC 5.4.2.12
   D-Glycerate 2-phosphate <-> 3-Phospho-D-glycerate  (cytosol)
   Genes: WP_021752457.1 or WP_021752529.1 or WP_021753282.1

8. Phosphoglycerate kinase, EC 2.7.2.3
   3-Phospho-D-glycerate + ATP <-> 3-Phospho-D-glyceroyl phosphate + ADP  (cytosol)
   Genes: WP_021753043.1

9. Glyceraldehyde-3-phosphate dehydrogenase, EC 1.2.1.59
   Glyceraldehyde 3-phosphate + NAD+ + Phosphate <-> 3-Phospho-D-glyceroyl phosphate + H+ + NADH  (cytosol)
   Genes: WP_021753042.1

10. Fructose-bisphosphate aldolase, EC 4.1.2.13
   D-Fructose 1,6-bisphosphate <-> Dihydroxyacetone phosphate + Glyceraldehyde 3-phosphate  (cytosol)
   Genes: WP_021752663.1

11. Triose-phosphate isomerase, EC 5.3.1.1
   Dihydroxyacetone phosphate <-> Glyceraldehyde 3-phosphate  (cytosol)
   Genes: WP_021753044.1

12. Fructose-bisphosphatase, EC 3.1.3.11
   D-Fructose 1,6-bisphosphate + H2O -> D-Fructose 6-phosphate + Phosphate  (cytosol)
   Genes: WP_021753729.1

13. Phosphofructokinase, EC 2.7.1.11
   ATP + D-Fructose 6-phosphate -> ADP + D-Fructose 1,6-bisphosphate + H+  (cytosol)
   Genes: WP_021753226.1

14. Glucose-6-phosphate isomerase, EC 5.3.1.9
   D-Glucose 6-phosphate <-> D-Fructose 6-phosphate  (cytosol)
   Genes: WP_021753129.1

15. Glucose-6-phosphate phosphatase, EC 3.1.3.9
   D-Glucose 6-phosphate + H2O -> D-Glucose + Phosphate  (cytosol)
   Genes: WP_021753392.1 or WP_040461181.1

16. Hexokinase (D-glucose:ATP), EC 2.7.1.2
   ATP + D-Glucose -> ADP + D-Glucose 6-phosphate + H+  (cytosol)
   Genes: WP_021752917.1

17. 1,4-alpha-glucan branching enzyme (glycogen -> bglycogen), EC 2.4.1.18
   Glycogen -> Branching glycogen  (cytosol)
   Genes: WP_021753256.1

18. Glycogen phosphorylase, EC 2.4.1.1
   Branching glycogen + Phosphate -> D-Glucose 1-phosphate  (cytosol)
   Genes: WP_021753260.1

19. Glucose-1-phosphate adenylyltransferase, EC 2.7.7.27
   ATP + D-Glucose 1-phosphate + H+ -> ADPglucose + Diphosphate  (cytosol)
   Genes: WP_021752990.1 or WP_040461102.1 or WP_040461104.1

20. Glycogen synthase (ADPGlc), EC 2.4.1.21
   ADPglucose -> ADP + Glycogen + H+  (cytosol)
   Genes: WP_021753259.1

21. Glycogen phosphorylase
   Glycogen + Phosphate -> D-Glucose 1-phosphate  (cytosol)
   Genes: WP_021753256.1 or WP_021753260.1

Genes: WP_021752369.1, WP_021753045.1, WP_021752663.1, WP_021753729.1, WP_021753392.1, WP_040461181.1, WP_021753042.1, WP_021752783.1, WP_021753416.1, WP_021753441.1, WP_021753256.1, WP_021753260.1, WP_021753259.1, WP_021752990.1, WP_040461102.1, WP_040461104.1, WP_021752917.1, WP_021753507.1, WP_021752785.1, WP_040460880.1, WP_021752786.1, WP_021753226.1, WP_021753129.1, WP_021753043.1, WP_021752457.1, WP_021752529.1, WP_021753282.1, WP_021753227.1, WP_021753044.1